Organism: Oryza rufipogon
Source: OrufipogonCyc enzyme list, placed on PMN pathways by enzyme name (computationally predicted pathway/genome database)

Reactions in order:
1. a triacyl-sn-glycerol + H2O => a 1,2-diacyl-sn-glycerol + a fatty acid + H+ (EC 3.1.1.34, 3.1.1.3)
   enzyme: TGL1, encoded by ORUFI03G41580, ORUFI03G43520, ORUFI02G12960, ORUFI02G13000, ORUFI02G13020, ORUFI06G08560, ORUFI09G19520, ORUFI02G16170, ORUFI06G10240, ORUFI02G17470, ORUFI09G21760, ORUFI10G02030, ORUFI10G04100, ORUFI10G04550, ORUFI04G07090, ORUFI06G15060, ORUFI06G15070, ORUFI10G11750, ORUFI10G13140, ORUFI02G25580, ORUFI06G19550, ORUFI02G27750, ORUFI02G28730, ORUFI02G28740, ORUFI10G19800, ORUFI06G23620, ORUFI06G23750, ORUFI11G01650, ORUFI02G31160, ORUFI02G31920, ORUFI01G04640, ORUFI02G33110, ORUFI02G33650, ORUFI04G18330, ORUFI04G19600, ORUFI11G10950, ORUFI11G10960, ORUFI11G11090, ORUFI02G35310, ORUFI06G29840, ORUFI01G09560, ORUFI11G17590, ORUFI04G23200, ORUFI04G24230, ORUFI02G38730, ORUFI12G01740, ORUFI04G29690, ORUFI01G20090, ORUFI12G09140, ORUFI03G05570, ORUFI03G05590, ORUFI12G17680, ORUFI12G17890, ORUFI12G20780, ORUFI12G20950, ORUFI01G27510, ORUFI01G32700, ORUFI05G03830, ORUFI01G33940, ORUFI01G30330, ORUFI01G35040, ORUFI07G22950, ORUFI03G15450, ORUFI07G23730, ORUFI05G16230, ORUFI01G39180, ORUFI05G17330, ORUFI01G39480, ORUFI05G17980, ORUFI05G18060, ORUFI07G26600, ORUFI03G20540, ORUFI05G20970, ORUFI01G43980, ORUFI08G00970, ORUFI03G24790, ORUFI03G24820, ORUFI03G24850, ORUFI08G02960, ORUFI05G24330, ORUFI01G47940, ORUFI03G31060, ORUFI02G00150, ORUFI02G00830, ORUFI02G01470, ORUFI02G01850, ORUFI08G23910, ORUFI08G26530, ORUFI09G00160, ORUFI09G01560, ORUFI09G01590, ORUFI09G02260, ORUFI02G06860, ORUFI06G03190, ORUFI06G03260, ORUFI03G40050
   enzyme: TriacylGlycerol Lipase, encoded by ORUFI04G29200
2. a 1,2-diacyl-sn-glycerol + H2O => a 2-acylglycerol + a fatty acid + H+ (EC 3.1.1.116, 3.1.1.79, 3.1.1.34)
   no enzyme is linked to this step in the database
3. a 2-acylglycerol + H2O => glycerol + a fatty acid + H+ (EC 3.1.1.23, 3.1.1.79)
   enzyme: 2-monoacylglycerol acylhydrolase, encoded by ORUFI01G06900, ORUFI01G16960, ORUFI03G05580, ORUFI01G27630, ORUFI01G27710, ORUFI01G31530, ORUFI03G18730, ORUFI01G41230, ORUFI01G48710, ORUFI03G33530

Genes (107): ORUFI03G41580, ORUFI03G43520, ORUFI02G12960, ORUFI02G13000, ORUFI02G13020, ORUFI06G08560, ORUFI09G19520, ORUFI02G16170, ORUFI06G10240, ORUFI02G17470, ORUFI09G21760, ORUFI10G02030, ORUFI10G04100, ORUFI10G04550, ORUFI04G07090, ORUFI06G15060, ORUFI06G15070, ORUFI10G11750, ORUFI10G13140, ORUFI02G25580, ORUFI06G19550, ORUFI02G27750, ORUFI02G28730, ORUFI02G28740, ORUFI10G19800, ORUFI06G23620, ORUFI06G23750, ORUFI11G01650, ORUFI02G31160, ORUFI02G31920, ORUFI01G04640, ORUFI02G33110, ORUFI02G33650, ORUFI04G18330, ORUFI04G19600, ORUFI11G10950, ORUFI11G10960, ORUFI11G11090, ORUFI02G35310, ORUFI06G29840, ORUFI01G09560, ORUFI11G17590, ORUFI04G23200, ORUFI04G24230, ORUFI02G38730, ORUFI12G01740, ORUFI04G29200, ORUFI04G29690, ORUFI01G20090, ORUFI12G09140, ORUFI03G05570, ORUFI03G05590, ORUFI12G17680, ORUFI12G17890, ORUFI12G20780, ORUFI12G20950, ORUFI01G27510, ORUFI01G32700, ORUFI05G03830, ORUFI01G33940, ORUFI01G30330, ORUFI01G35040, ORUFI07G22950, ORUFI03G15450, ORUFI07G23730, ORUFI05G16230, ORUFI01G39180, ORUFI05G17330, ORUFI01G39480, ORUFI05G17980, ORUFI05G18060, ORUFI07G26600, ORUFI03G20540, ORUFI05G20970, ORUFI01G43980, ORUFI08G00970, ORUFI03G24790, ORUFI03G24820, ORUFI03G24850, ORUFI08G02960, ORUFI05G24330, ORUFI01G47940, ORUFI03G31060, ORUFI02G00150, ORUFI02G00830, ORUFI02G01470, ORUFI02G01850, ORUFI08G23910, ORUFI08G26530, ORUFI09G00160, ORUFI09G01560, ORUFI09G01590, ORUFI09G02260, ORUFI02G06860, ORUFI06G03190, ORUFI06G03260, ORUFI03G40050, ORUFI01G06900, ORUFI01G16960, ORUFI03G05580, ORUFI01G27630, ORUFI01G27710, ORUFI01G31530, ORUFI03G18730, ORUFI01G41230, ORUFI01G48710, ORUFI03G33530

This is the pathway triacylglycerol degradation

Identifier: LIPAS-PWY
Synonyms: triacylglyceride degradation; triacylglycerol hydrolysis; lipolysis
Pathway class: Fatty Acid and Lipid Degradation
Linked pathways: a 1-monoglyceride -> monoacylglycerol metabolism; a triglyceride -> diacylglycerol and triacylglycerol biosynthesis
Evidence in the reference record: computational

Summary (from the reference record of this pathway):
Triacylglycerol (TAG) degradation is critical to many plants for which lipids rather than carbohydrates are the major seed storage reserves. The breakdown of the seed storage lipid provides carbon skeletons and energy that can drive postgerminative plant growth before the plant root system and photosynthetic capacity are fully established. TAG degradation occurs in the seed oil body where TAG is deposited and stored. The liberated free fatty acids are transported to glyoxysomes where they are converted to acetyl-CoAs via the beta oxidation pathway (fatty acid β-oxidation II (peroxisome)). The acetyl-CoAs are eventually converted to carbohydrates via glyoxylate cycle (superpathway of glyoxylate cycle and fatty acid degradation). It is generally thought that the hydrolytic attack of TAG primarily occurs at the sn-1 or sn-3 positions but not the sn-2 position. Sn-2 monoacylglycerols are naturally racemized to sn-1 monoacylglycerols to be completely hydrolyzed by monoacylglycerol lipases (pg255 in). Despite the importance of the pathway for plants, there is still not much known about the plant enzymes and genes of the pathway, especially di- and mono-acylglycerol lipases. To date, only an Arabidopsis triacylglycerol lipase has been biochemically and genetically proven to play a role in the breakdown of seed storage TAG during seed germination.
